# KEGG_THO_COMPLEX_SUBUNIT_6

Organism: Populus trichocarpa
Source: PlantGSEA

THO complex subunit 6

Genes (1):
- Potri.007G001500
